Organism: Pseudolactococcus plantarum. Proteins placed by automatic annotation (unreviewed entries).

Member: fructose-bisphosphatase (EC 3.1.3.11). Genes: fbp (RU87_GL001791, A0A2A5RYK7)
  beta-D-fructose 1,6-bisphosphate + H2O = beta-D-fructose 6-phosphate + phosphate [RHEA:11064]
Member: glucose-6-phosphate isomerase (EC 5.3.1.9). Genes: pgi (RU87_GL000911, A0A2A5S2L7)
  alpha-D-glucose 6-phosphate = beta-D-fructose 6-phosphate [RHEA:11816]
Member: triose-phosphate isomerase (EC 5.3.1.1). Genes: tpiA (RU87_GL000782, A0A2A5S3J1)
  D-glyceraldehyde 3-phosphate = dihydroxyacetone phosphate [RHEA:18585]
Member: L-serine ammonia-lyase (EC 4.3.1.17). Genes: RU87_GL001187 (A0A2A5S112)
  L-serine = pyruvate + NH4(+) [RHEA:19169]

Pathway: gluconeogenesis (carbohydrate biosynthesis) in Pseudolactococcus plantarum.
